Organism: Myxococcus llanfairpwllgwyngyllgogerychwyrndrobwllllantysiliogogogochensis. Proteins placed by automatic annotation (unreviewed entries).

Member: demethylmenaquinone methyltransferase (EC 2.1.1.163). Genes: ubiE (FJV41_32255, A0A540WS34)
  a 2-demethylmenaquinol + S-adenosyl-L-methionine = a menaquinol + S-adenosyl-L-homocysteine + H(+) [RHEA:42640]

Pathway: ubiquinone biosynthesis (cofactor biosynthesis) in Myxococcus llanfairpwllgwyngyllgogerychwyrndrobwllllantysiliogogogochensis.
